Organism: Vibrio cincinnatiensis DSM 19608. Proteins placed by automatic annotation (unreviewed entries).

Sub-pathway: dimethylallyl diphosphate from (2E)-4-hydroxy-3-methylbutenyl diphosphate
Step 1 of 1: 4-hydroxy-3-methylbut-2-enyl diphosphate reductase (EC 1.17.7.4). Genes: ispH (SAMN02745782_01740, A0A1T4PH01)
  isopentenyl diphosphate + 2 oxidized [2Fe-2S]-[ferredoxin] + H2O = (2E)-4-hydroxy-3-methylbut-2-enyl diphosphate + 2 reduced [2Fe-2S]-[ferredoxin] + 2 H(+) [RHEA:24488]
  dimethylallyl diphosphate + 2 oxidized [2Fe-2S]-[ferredoxin] + H2O = (2E)-4-hydroxy-3-methylbut-2-enyl diphosphate + 2 reduced [2Fe-2S]-[ferredoxin] + 2 H(+) [RHEA:24825]

Pathway: dimethylallyl diphosphate biosynthesis (isoprenoid biosynthesis) in Vibrio cincinnatiensis DSM 19608.
